A KEGG organism pathway
Organism: Actinomyces sp. Chiba101 (Prokaryotes > Bacteria > Actinomycetota > Actinomyces)
Genes are placed on KEGG's reference pathway by orthology. The organism may not use every step.

[Reaction sequence 1]
1) Acetyl-[acyl-carrier protein] + Malonyl-[acyl-carrier protein] => Acetoacetyl-[acp]. Acetyl-[acyl-carrier protein] + Malonyl-[acyl-carrier protein] <=> Acetoacetyl-[acp] + CO2 + Acyl-carrier protein (R04355, EC 2.3.1.179, 2.3.1.-). Catalysed by 3-oxoacyl-[acyl-carrier-protein] synthase II: CHIBA101_1426; fatty acid synthase, bacteria type: CHIBA101_1279.
2) Acetoacetyl-[acp] <=> (3R)-3-Hydroxybutanoyl-[acyl-carrier protein]. (3R)-3-Hydroxybutanoyl-[acyl-carrier protein] + NADP+ <=> Acetoacetyl-[acp] + NADPH + H+ (R04533, EC 1.1.1.100, 2.3.1.-). Catalysed by 3-oxoacyl-[acyl-carrier protein] reductase: CHIBA101_0229, CHIBA101_1305; fatty acid synthase, bacteria type: CHIBA101_1279.
3) (3R)-3-Hydroxybutanoyl-[acyl-carrier protein] <=> But-2-enoyl-[acyl-carrier protein]. (3R)-3-Hydroxybutanoyl-[acyl-carrier protein] <=> But-2-enoyl-[acyl-carrier protein] + H2O (R04428, EC 2.3.1.-). Catalysed by fatty acid synthase, bacteria type: CHIBA101_1279.
4) But-2-enoyl-[acyl-carrier protein] <=> Butyryl-[acp]. Butyryl-[acp] + NAD+ <=> But-2-enoyl-[acyl-carrier protein] + NADH + H+ (R04429, EC 2.3.1.-). Catalysed by fatty acid synthase, bacteria type: CHIBA101_1279.
5) Butyryl-[acp] + Malonyl-[acyl-carrier protein] => 3-Oxohexanoyl-[acp]. Butyryl-[acp] + Malonyl-[acyl-carrier protein] <=> 3-Oxohexanoyl-[acp] + CO2 + Acyl-carrier protein (R04952, EC 2.3.1.179, 2.3.1.-). Catalysed by 3-oxoacyl-[acyl-carrier-protein] synthase II: CHIBA101_1426; fatty acid synthase, bacteria type: CHIBA101_1279.
6) 3-Oxohexanoyl-[acp] <=> (3R)-3-Hydroxyhexanoyl-[acyl-carrier protein]. (3R)-3-Hydroxyhexanoyl-[acyl-carrier protein] + NADP+ <=> 3-Oxohexanoyl-[acp] + NADPH + H+ (R04953, EC 1.1.1.100, 2.3.1.-). Catalysed by 3-oxoacyl-[acyl-carrier protein] reductase: CHIBA101_0229, CHIBA101_1305; fatty acid synthase, bacteria type: CHIBA101_1279.
7) (3R)-3-Hydroxyhexanoyl-[acyl-carrier protein] <=> trans-Hex-2-enoyl-[acp]. (3R)-3-Hydroxyhexanoyl-[acyl-carrier protein] <=> trans-Hex-2-enoyl-[acp] + H2O (R04954, EC 2.3.1.-). Catalysed by fatty acid synthase, bacteria type: CHIBA101_1279.
8) trans-Hex-2-enoyl-[acp] <=> Hexanoyl-[acp]. Hexanoyl-[acp] + NAD+ <=> trans-Hex-2-enoyl-[acp] + NADH + H+ (R04955, EC 2.3.1.-). Catalysed by fatty acid synthase, bacteria type: CHIBA101_1279.
9) Hexanoyl-[acp] + Malonyl-[acyl-carrier protein] => 3-Oxooctanoyl-[acp]. Hexanoyl-[acp] + Malonyl-[acyl-carrier protein] <=> 3-Oxooctanoyl-[acp] + CO2 + Acyl-carrier protein (R04957, EC 2.3.1.179, 2.3.1.-). Catalysed by 3-oxoacyl-[acyl-carrier-protein] synthase II: CHIBA101_1426; fatty acid synthase, bacteria type: CHIBA101_1279.
10) 3-Oxooctanoyl-[acp] <=> (3R)-3-Hydroxyoctanoyl-[acyl-carrier protein]. (3R)-3-Hydroxyoctanoyl-[acyl-carrier protein] + NADP+ <=> 3-Oxooctanoyl-[acp] + NADPH + H+ (R04536, EC 1.1.1.100, 2.3.1.-). Catalysed by 3-oxoacyl-[acyl-carrier protein] reductase: CHIBA101_0229, CHIBA101_1305; fatty acid synthase, bacteria type: CHIBA101_1279.
11) (3R)-3-Hydroxyoctanoyl-[acyl-carrier protein] <=> trans-Oct-2-enoyl-[acp]. (3R)-3-Hydroxyoctanoyl-[acyl-carrier protein] <=> trans-Oct-2-enoyl-[acp] + H2O (R04537, EC 2.3.1.-). Catalysed by fatty acid synthase, bacteria type: CHIBA101_1279.
12) trans-Oct-2-enoyl-[acp] <=> Octanoyl-[acp]. Octanoyl-[acp] + NAD+ <=> trans-Oct-2-enoyl-[acp] + NADH + H+ (R04958, EC 2.3.1.-). Catalysed by fatty acid synthase, bacteria type: CHIBA101_1279.
13) Octanoyl-[acp] + Malonyl-[acyl-carrier protein] => 3-Oxodecanoyl-[acp]. Octanoyl-[acp] + Malonyl-[acyl-carrier protein] <=> 3-Oxodecanoyl-[acp] + CO2 + Acyl-carrier protein (R04960, EC 2.3.1.179, 2.3.1.-). Catalysed by 3-oxoacyl-[acyl-carrier-protein] synthase II: CHIBA101_1426; fatty acid synthase, bacteria type: CHIBA101_1279.
14) 3-Oxodecanoyl-[acp] <=> (3R)-3-Hydroxydecanoyl-[acyl-carrier protein]. (3R)-3-Hydroxydecanoyl-[acyl-carrier protein] + NADP+ <=> 3-Oxodecanoyl-[acp] + NADPH (R04534, EC 1.1.1.100, 2.3.1.-). Catalysed by 3-oxoacyl-[acyl-carrier protein] reductase: CHIBA101_0229, CHIBA101_1305; fatty acid synthase, bacteria type: CHIBA101_1279.
15) (3R)-3-Hydroxydecanoyl-[acyl-carrier protein] <=> trans-Dec-2-enoyl-[acp]. (3R)-3-Hydroxydecanoyl-[acyl-carrier protein] <=> trans-Dec-2-enoyl-[acp] + H2O (R04535, EC 2.3.1.-). Catalysed by fatty acid synthase, bacteria type: CHIBA101_1279.
16) trans-Dec-2-enoyl-[acp] <=> Decanoyl-[acp]. Decanoyl-[acp] + NAD+ <=> trans-Dec-2-enoyl-[acp] + NADH + H+ (R04961, EC 2.3.1.-). Catalysed by fatty acid synthase, bacteria type: CHIBA101_1279.
17) Decanoyl-[acp] + Malonyl-[acyl-carrier protein] => 3-Oxododecanoyl-[acp]. Decanoyl-[acp] + Malonyl-[acyl-carrier protein] <=> 3-Oxododecanoyl-[acp] + CO2 + Acyl-carrier protein (R04963, EC 2.3.1.179, 2.3.1.-). Catalysed by 3-oxoacyl-[acyl-carrier-protein] synthase II: CHIBA101_1426; fatty acid synthase, bacteria type: CHIBA101_1279.
18) 3-Oxododecanoyl-[acp] <=> (3R)-3-Hydroxydodecanoyl-[acyl-carrier protein]. (3R)-3-Hydroxydodecanoyl-[acyl-carrier protein] + NADP+ <=> 3-Oxododecanoyl-[acp] + NADPH + H+ (R04964, EC 1.1.1.100, 2.3.1.-). Catalysed by 3-oxoacyl-[acyl-carrier protein] reductase: CHIBA101_0229, CHIBA101_1305; fatty acid synthase, bacteria type: CHIBA101_1279.
19) (3R)-3-Hydroxydodecanoyl-[acyl-carrier protein] <=> trans-Dodec-2-enoyl-[acp]. (3R)-3-Hydroxydodecanoyl-[acyl-carrier protein] <=> trans-Dodec-2-enoyl-[acp] + H2O (R04965, EC 2.3.1.-). Catalysed by fatty acid synthase, bacteria type: CHIBA101_1279.
20) trans-Dodec-2-enoyl-[acp] <=> Dodecanoyl-[acyl-carrier protein]. Dodecanoyl-[acyl-carrier protein] + NAD+ <=> trans-Dodec-2-enoyl-[acp] + NADH + H+ (R04724, EC 2.3.1.-). Catalysed by fatty acid synthase, bacteria type: CHIBA101_1279.
21) Dodecanoyl-[acyl-carrier protein] + Malonyl-[acyl-carrier protein] => 3-Oxotetradecanoyl-[acp]. Dodecanoyl-[acyl-carrier protein] + Malonyl-[acyl-carrier protein] <=> 3-Oxotetradecanoyl-[acp] + CO2 + Acyl-carrier protein (R04726, EC 2.3.1.179, 2.3.1.-). Catalysed by 3-oxoacyl-[acyl-carrier-protein] synthase II: CHIBA101_1426; fatty acid synthase, bacteria type: CHIBA101_1279.
22) 3-Oxotetradecanoyl-[acp] <=> (3R)-3-Hydroxytetradecanoyl-[acyl-carrier protein]. (3R)-3-Hydroxytetradecanoyl-[acyl-carrier protein] + NADP+ <=> 3-Oxotetradecanoyl-[acp] + NADPH + H+ (R04566, EC 1.1.1.100, 2.3.1.-). Catalysed by 3-oxoacyl-[acyl-carrier protein] reductase: CHIBA101_0229, CHIBA101_1305; fatty acid synthase, bacteria type: CHIBA101_1279.
23) (3R)-3-Hydroxytetradecanoyl-[acyl-carrier protein] <=> trans-Tetradec-2-enoyl-[acp]. (3R)-3-Hydroxytetradecanoyl-[acyl-carrier protein] <=> trans-Tetradec-2-enoyl-[acp] + H2O (R04568, EC 2.3.1.-). Catalysed by fatty acid synthase, bacteria type: CHIBA101_1279.
24) trans-Tetradec-2-enoyl-[acp] <=> Tetradecanoyl-[acp]. Tetradecanoyl-[acp] + NAD+ <=> trans-Tetradec-2-enoyl-[acp] + NADH + H+ (R04966, EC 2.3.1.-). Catalysed by fatty acid synthase, bacteria type: CHIBA101_1279.
25) Tetradecanoyl-[acp] + Malonyl-[acyl-carrier protein] => 3-Oxohexadecanoyl-[acp]. Tetradecanoyl-[acp] + Malonyl-[acyl-carrier protein] <=> 3-Oxohexadecanoyl-[acp] + CO2 + Acyl-carrier protein (R04968, EC 2.3.1.179, 2.3.1.-). Catalysed by 3-oxoacyl-[acyl-carrier-protein] synthase II: CHIBA101_1426; fatty acid synthase, bacteria type: CHIBA101_1279.
26) 3-Oxohexadecanoyl-[acp] <=> (3R)-3-Hydroxypalmitoyl-[acyl-carrier protein]. (3R)-3-Hydroxypalmitoyl-[acyl-carrier protein] + NADP+ <=> 3-Oxohexadecanoyl-[acp] + NADPH + H+ (R04543, EC 1.1.1.100, 2.3.1.-). Catalysed by 3-oxoacyl-[acyl-carrier protein] reductase: CHIBA101_0229, CHIBA101_1305; fatty acid synthase, bacteria type: CHIBA101_1279.
27) (3R)-3-Hydroxypalmitoyl-[acyl-carrier protein] <=> trans-Hexadec-2-enoyl-[acp]. (3R)-3-Hydroxypalmitoyl-[acyl-carrier protein] <=> trans-Hexadec-2-enoyl-[acp] + H2O (R04544, EC 2.3.1.-). Catalysed by fatty acid synthase, bacteria type: CHIBA101_1279.
28) trans-Hexadec-2-enoyl-[acp] <=> Hexadecanoyl-[acp]. Hexadecanoyl-[acp] + NAD+ <=> trans-Hexadec-2-enoyl-[acp] + NADH + H+ (R04969, EC 2.3.1.-). Catalysed by fatty acid synthase, bacteria type: CHIBA101_1279.

[Reaction sequence 2]
1) Acetyl-CoA <=> Malonyl-CoA. ATP + Acetyl-CoA + HCO3- <=> ADP + Orthophosphate + Malonyl-CoA (R00742, EC 6.4.1.2). Catalysed by acetyl-CoA/propionyl-CoA/long-chain acyl-CoA carboxylase, biotin carboxylase, biotin carboxyl carrier protein: CHIBA101_1281.
2) Malonyl-CoA => Malonyl-[acyl-carrier protein]. Malonyl-CoA + Acyl-carrier protein <=> CoA + Malonyl-[acyl-carrier protein] (R01626, EC 2.3.1.-). Catalysed by fatty acid synthase, bacteria type: CHIBA101_1279.
3) From the substrate of step 1: Acetyl-CoA => Acetyl-[acyl-carrier protein]. Acetyl-CoA + Acyl-carrier protein <=> CoA + Acetyl-[acyl-carrier protein] (R01624, EC 2.3.1.-). Catalysed by fatty acid synthase, bacteria type: CHIBA101_1279.
4) Acetyl-[acyl-carrier protein] + Malonyl-[acyl-carrier protein] => Acetoacetyl-[acp]. Reaction R04355 (CHIBA101_1426, CHIBA101_1279), as in step 1 of reaction sequence 1.

[Further reactions]
Hexadecanoic acid => Palmitoyl-CoA. ATP + Hexadecanoic acid + CoA <=> AMP + Palmitoyl-CoA + Diphosphate (R01280, EC 6.2.1.3). Catalysed by long-chain-fatty-acid---CoA ligase: CHIBA101_0968, CHIBA101_1755, CHIBA101_1756.
Acyl-[acyl-carrier protein] + Malonyl-[acyl-carrier protein] => 3-Oxoacyl-[acyl-carrier protein]. Acyl-[acyl-carrier protein] + Malonyl-[acyl-carrier protein] <=> 3-Oxoacyl-[acyl-carrier protein] + CO2 + Acyl-carrier protein (R02768, EC 2.3.1.179). Catalysed by 3-oxoacyl-[acyl-carrier-protein] synthase II: CHIBA101_1426.
3-Oxoacyl-[acyl-carrier protein] <=> (3R)-3-Hydroxyacyl-[acyl-carrier protein]. (3R)-3-Hydroxyacyl-[acyl-carrier protein] + NADP+ <=> 3-Oxoacyl-[acyl-carrier protein] + NADPH + H+ (R02767, EC 1.1.1.100). Catalysed by 3-oxoacyl-[acyl-carrier protein] reductase: CHIBA101_0229, CHIBA101_1305.
Hexadecanoyl-[acp] + Malonyl-[acyl-carrier protein] => 3-Oxostearoyl-[acp]. Hexadecanoyl-[acp] + Malonyl-[acyl-carrier protein] <=> 3-Oxostearoyl-[acp] + Acyl-carrier protein + CO2 (R07762, EC 2.3.1.179, 2.3.1.-). Catalysed by 3-oxoacyl-[acyl-carrier-protein] synthase II: CHIBA101_1426; fatty acid synthase, bacteria type: CHIBA101_1279.
3-Oxostearoyl-[acp] <=> (3R)-3-Hydroxyoctadecanoyl-[acyl-carrier protein]. 3-Oxostearoyl-[acp] + NADPH + H+ <=> (3R)-3-Hydroxyoctadecanoyl-[acyl-carrier protein] + NADP+ (R07763, EC 1.1.1.100, 2.3.1.-). Catalysed by 3-oxoacyl-[acyl-carrier protein] reductase: CHIBA101_0229, CHIBA101_1305; fatty acid synthase, bacteria type: CHIBA101_1279.
(3R)-3-Hydroxyoctadecanoyl-[acyl-carrier protein] <=> (2E)-Octadecenoyl-[acp]. (3R)-3-Hydroxyoctadecanoyl-[acyl-carrier protein] <=> (2E)-Octadecenoyl-[acp] + H2O (R07764, EC 2.3.1.-). Catalysed by fatty acid synthase, bacteria type: CHIBA101_1279.
(2E)-Octadecenoyl-[acp] <=> Octadecanoyl-[acyl-carrier protein]. (2E)-Octadecenoyl-[acp] + NADH + H+ <=> Octadecanoyl-[acyl-carrier protein] + NAD+ (R07765, EC 2.3.1.-). Catalysed by fatty acid synthase, bacteria type: CHIBA101_1279.
Hexadecanoyl-[acp] => Palmitoyl-CoA. Hexadecanoyl-[acp] + CoA <=> Palmitoyl-CoA + Acyl-carrier protein (R10700, EC 2.3.1.-). Catalysed by fatty acid synthase, bacteria type: CHIBA101_1279.
Long-chain fatty acid => Long-chain acyl-CoA. ATP + Long-chain fatty acid + CoA <=> AMP + Diphosphate + Long-chain acyl-CoA (R00390, EC 6.2.1.3). Catalysed by long-chain-fatty-acid---CoA ligase: CHIBA101_0968, CHIBA101_1755, CHIBA101_1756.
Malonyl-CoA + Acetyl-CoA => Long-chain acyl-CoA. Acetyl-CoA + n Malonyl-CoA + n NADPH + n NADH + 2n H+ <=> Long-chain acyl-CoA + n CoA + n CO2 + n NADP+ + n NAD+ + n H2O (R12328, EC 2.3.1.-). Catalysed by fatty acid synthase, bacteria type: CHIBA101_1279.

[Other genes on the map]
CHIBA101_1425: hypothetical protein [K02078]

The pathway described above: Fatty acid biosynthesis - Actinomyces sp. Chiba101
KEGG pathway actc00061
Class: Metabolism > Lipid metabolism

[Modules complete in this genome]
beta-Oxidation, acyl-CoA synthesis (M00086)
Fatty acid biosynthesis, elongation (M00083)
